RNA processing > pre-mRNA splicing > U2-type-intron-specific major spliceosome > U1 small nuclear ribonucleoprotein particle (snRNP) > accessory protein activities > pre-mRNA-processing protein (LUC7)
Arabidopsis thaliana, MapMan bin assignment (PLAZA 5.0)

Identifier: 16.2.1.1.5.2
Parent bin: RNA processing > pre-mRNA splicing > U2-type-intron-specific major spliceosome > U1 small nuclear ribonucleoprotein particle (snRNP) > accessory protein activities

Genes assigned to this bin (3):
- UNE6 (LUC7 related protein)
- AT5G51410 (LUC7 N terminus domain-containing protein)
- AT5G17440 (LUC7 related protein)
